Organism: Solanum lycopersicum
Source: MapMan bin assignment (MapMan store resource 539)

Methylation (101):
- EMF2 (polycomb group protein EMBRYONIC FLOWER 2)
- EZ1 (histone-lysine N-methyltransferase EZ1)
- EZ2 (histone-lysine N-methyltransferase EZ2)
- FIE (fertilization-independent endosperm protein)
- JJH1 (anti-PCD protein-like)
- JMJ6 (lysine-specific demethylase JMJ6)
- LOC101055531 (Hop-interacting protein THI115)
- LOC101244414 (probable inactive histone-lysine N-methyltransferase SUVR2)
- LOC101244542 (probable Histone-lysine N-methyltransferase ATXR5)
- LOC101244888 (histone-lysine N-methyltransferase ATXR3)
- LOC101245641 (histone-lysine N-methyltransferase ASHH2)
- LOC101245653 (probable histone-arginine methyltransferase 1.3)
- LOC101246913 (putative lysine-specific demethylase JMJ16)
- LOC101247285 (telomere repeat-binding factor 1)
- LOC101247436 (histone-lysine N-methyltransferase, H3 lysine-9 specific SUVH6-like)
- LOC101247522 (lysine-specific histone demethylase 1 homolog 3)
- LOC101248772 (2-oxoglutarate and iron-dependent oxygenase domain-containing protein ICU11-like)
- LOC101249101 (histone-lysine N-methyltransferase ATXR2)
- LOC101249316 (COMPASS-like H3K4 histone methylase component WDR5A)
- LOC101249438 (uncharacterized LOC101249438)
- LOC101249494 (protein BLISTER)
- LOC101250245 (histone-lysine N-methyltransferase ASHH3)
- LOC101252218 (protein EMSY-LIKE 3)
- LOC101252723 (protein RBL)
- LOC101252999 (histone-lysine N-methyltransferase ASHH2-like)
- LOC101253298 (histone-lysine N-methyltransferase ASHH1)
- LOC101255419 (histone-lysine N-methyltransferase, H3 lysine-9 specific SUVH3-like)
- LOC101255538 (protein AGENET DOMAIN (AGD)-CONTAINING P1)
- LOC101255680 (histone-lysine N-methyltransferase ATX4-like)
- LOC101256760 (uncharacterized protein At1g51745-like)
- LOC101257068 (VIN3-like protein 2)
- LOC101257458 (lysine-specific demethylase REF6)
- LOC101257733 (histone-lysine N-methyltransferase SUVR5)
- LOC101258184 (COMPASS-like H3K4 histone methylase component WDR5B)
- LOC101258611 (ubiquitin ligase complex subunit 1-like)
- LOC101259364 (protein AGENET DOMAIN (AGD)-CONTAINING P1-like)
- LOC101259448 (histone-lysine N-methyltransferase ASHR1)
- LOC101259658 (lysine-specific demethylase JMJ17)
- LOC101259666 (protein AGENET DOMAIN (AGD)-CONTAINING P1-like)
- LOC101259821 (probable histone-arginine methyltransferase 1.3)
- LOC101260505 (histone-lysine N-methyltransferase, H3 lysine-9 specific SUVH4)
- LOC101260929 (lysine-specific demethylase JMJ26-like)
- LOC101261627 (uncharacterized protein At1g51745)
- LOC101261714 (protein FLOWERING LOCUS D-like)
- LOC101261810 (lysine-specific demethylase JMJ21)
- LOC101262421 (probable inactive histone-lysine N-methyltransferase SUVR2)
- LOC101263059 (telomere repeat-binding factor 1)
- LOC101263241 (histone-lysine N-methyltransferase ATXR7)
- LOC101264047 (lysine-specific demethylase JMJ13-like)
- LOC101264639 (probable inactive histone-lysine N-methyltransferase SUVR2)
- LOC101265129 (2-oxoglutarate and iron-dependent oxygenase domain-containing protein CP2)
- LOC101265193 (lysine-specific demethylase JMJ26)
- LOC101265411 (histone-lysine N-methyltransferase ATXR6)
- LOC101265716 (protein BLISTER-like)
- LOC101265938 (protein arginine N-methyltransferase 1.1)
- LOC101266393 (protein arginine N-methyltransferase 1.1)
- LOC101266484 (lysine-specific demethylase JMJ28)
- LOC101266753 (lysine-specific demethylase JMJ31)
- LOC101267570 (arginine-specific demethylase JMJ22)
- LOC101267780 (protein EMSY-LIKE 3)
- LOC101267859 (protein FLOWERING LOCUS D)
- LOC101268032 (DNA topoisomerase 3-beta)
- LOC101268103 (VIN3-like protein 1)
- LOC138337024 (histone-lysine N-methyltransferase ASHR2)
- MSI1 (WD-40 repeat-containing protein MSI1)
- Solyc01g006680
- Solyc01g068370
- Solyc01g095890
- Solyc02g064630
- Solyc02g069740
- Solyc02g078790
- Solyc02g081010
- Solyc03g051927
- Solyc03g051950
- Solyc03g083240
- Solyc03g083410
- Solyc03g093700
- Solyc03g093710
- Solyc03g093760
- Solyc03g096880
- Solyc04g080877
- Solyc05g007760
- Solyc06g009900
- Solyc07g006060
- Solyc07g008500
- Solyc07g008580
- Solyc07g063450
- Solyc07g063500
- Solyc08g005240
- Solyc08g065810
- Solyc08g065820
- Solyc08g075510
- Solyc08g076020
- Solyc09g059997
- Solyc09g090630
- Solyc09g091490
- Solyc09g098260
- Solyc11g065370
- Solyc12g006710
- Solyc12g100290
- VIN3 (vernalization insensitive 3)

Acetylation (57):
- LOC101256745 (ruvB-like protein 1)
- LOC101244607 (histone deacetylase HDT1)
- LOC101252312 (uncharacterized LOC101252312)
- LOC101252026 (uncharacterized LOC101252026)
- LOC101260232 (histone deacetylase complex subunit SAP18)
- LOC101246749 (histone acetyltransferase HAC1-like)
- LOC101267804 (WD40 repeat-containing protein HOS15)
- Solyc12g088570
- Solyc05g014460
- LOC101253542 (uncharacterized LOC101253542)
- LOC101261776 (paired amphipathic helix protein Sin3-like 2)
- HDA3 (histone deacetylase)
- Solyc09g060080
- LOC101256864 (histone deacetylase 6-like)
- Solyc12g088630
- LOC101245846 (uncharacterized LOC101245846)
- LOC101257380 (histone deacetylase 8)
- Solyc11g073090
- LOC101251677 (probable histone acetyltransferase HAC-like 1)
- LOC101258912 (uncharacterized LOC101258912)
- LOC101258428 (uncharacterized LOC101258428)
- LOC101260909 (actin-related protein 4)
- LOC101248968 (transcription initiation factor TFIID subunit 14b)
- Solyc04g049120
- LOC101249559 (histidine-containing phosphotransfer protein 1)
- LOC101243988 (MRG family protein)
- LOC101252382 (histone acetyltransferase HAC1-like)
- LOC104647322 (uncharacterized LOC104647322)
- Solyc08g065350
- LOC101264278 (paired amphipathic helix protein Sin3-like 2)
- Solyc07g015930
- Solyc06g083420
- LOC101258940 (NAD-dependent protein deacylase SRT2)
- LOC101262045 (SWR1-complex protein 4)
- LOC101256079 (histone deacetylase 5)
- LOC101259213 (probable histone acetyltransferase HAC-like 1)
- LOC101251499 (histone deacetylase 14, chloroplastic)
- LOC101257133 (histone acetyltransferase of the MYST family 1)
- LOC101251202 (NAD-dependent protein deacetylase SRT1)
- LOC101257425 (transcription initiation factor TFIID subunit 14b)
- LOC101253486 (paired amphipathic helix protein Sin3-like 4)
- Solyc06g062350
- LOC101252527 (uncharacterized LOC101252527)
- LOC101254833 (uncharacterized LOC101254833)
- Solyc12g088540
- HDA1 (histone deacetylase 1)
- LOC101245761 (uncharacterized LOC101245761)
- LOC101249354 (uncharacterized LOC101249354)
- LOC101249778 (nuA4 complex subunit EAF3 homolog)
- LOC101259157 (protein ALP1-like)
- Solyc12g088620
- LOC101251224 (PHD finger protein ING1)
- LOC101251648 (histone deacetylase 9)
- Solyc12g049100
- LOC101262595 (uncharacterized LOC101262595)
- LOC101260413 (histone deacetylase 15)
- LOC101245213 (PHD finger protein ING2)

Phosphorylation (10):
- LOC101243777 (serine/threonine-protein kinase Aurora-2)
- LOC101245026 (casein kinase 1-like protein HD16)
- LOC101245189 (serine/threonine-protein kinase Aurora-2)
- LOC101250261 (serine/threonine-protein kinase haspin homolog)
- LOC101261508 (serine/threonine-protein kinase Aurora-3)
- LOC101265359 (casein kinase 1-like protein HD16)
- LOC101267788 (casein kinase 1-like protein HD16)
- LOC101268442 (casein kinase 1-like protein HD16)
- Solyc08g066400
- Solyc12g095830

PRC1 bifunctional ubiquitination and methylation reader complex (28):
- fin1 (putative alfin-like transcription factor)
- LHP1 (chromo domain protein LHP1)
- LOC101245071 (B3 domain-containing transcription repressor VAL1-like)
- LOC101247139 (chromatin remodeling protein EBS-like)
- LOC101247223 (E3 ubiquitin protein ligase DRIP2)
- LOC101247254 (E3 ubiquitin protein ligase DRIP2)
- LOC101248114 (PHD finger protein ALFIN-LIKE 3)
- LOC101248496 (putative E3 ubiquitin-protein ligase RING1a)
- LOC101249220 (PHD finger protein ALFIN-LIKE 2)
- LOC101250743 (alfin1-like PHD domain-containing protein)
- LOC101251316 (PHD finger protein ALFIN-LIKE 1)
- LOC101253288 (chromatin remodeling protein EBS)
- LOC101253352 (chromatin remodeling protein EBS)
- LOC101254956 (BTB/POZ domain-containing protein At4g08455)
- LOC101256546 (B3 domain-containing protein Os07g0563300)
- LOC101257975 (E3 ubiquitin protein ligase DRIP2-like)
- LOC101259267 (PHD finger protein ALFIN-LIKE 4)
- LOC101260216 (PHD finger protein ALFIN-LIKE 4)
- LOC101262577 (PHD finger protein ALFIN-LIKE 2)
- LOC101264075 (chromatin remodeling protein EBS)
- LOC543925 (nucleic acid-binding protein)
- Solyc02g077890
- Solyc03g114690
- Solyc05g032770
- Solyc10g024470
- Solyc10g075030
- Solyc11g071250
- Solyc12g096040

MapMan bin: Chromatin organisation > post-translational histone modification
Identifier: 12.3
Parent bin: Chromatin organisation
Child terms with annotated genes: Chromatin organisation > post-translational histone modification > histone methylation (101); Chromatin organisation > post-translational histone modification > histone acetylation (57); Chromatin organisation > post-translational histone modification > histone phosphorylation (10); Chromatin organisation > post-translational histone modification > PRC1 bifunctional histone ubiquitination and methylation reader complex (28)
